MapMan bin: RNA processing > RNA modification > tRNA methylation > TRM8-TRM82 tRNA guanosine-methyltransferase complex > component TRM8
Species: Petunia axillaris
Database: MapMan bin assignment (PLAZA 5.0)
Identifier: 16.5.7.3.1
Parent bin: RNA processing > RNA modification > tRNA methylation > TRM8-TRM82 tRNA guanosine-methyltransferase complex

Genes assigned to this bin (1):
- Peaxi162Scf00149g00014
